7,8-dihydroneopterin triphosphate biosynthesis in Erysiphe neolycopersici

Class: Cofactor biosynthesis. Proteins placed by automatic annotation (unreviewed entries).

Other members. Genes: OnM2_015064 (A0A420I581)
